Fructose and mannose metabolism - Leucobacter triazinivorans
KEGG pathway ltr00051
Organism: Leucobacter triazinivorans (Prokaryotes > Bacteria > Actinomycetota > Leucobacter)
The steps and any description are KEGG's general ones. This genome's genes are matched to them by orthology.
Class: Metabolism > Carbohydrate metabolism

## GDP-Man biosynthesis, Fru-6P => GDP-Man (module M01000, complete in this genome)
1) D-Fructose 6-phosphate <=> D-Mannose 6-phosphate. D-Mannose 6-phosphate <=> D-Fructose 6-phosphate (R00772, EC 5.3.1.8). Catalysed by mannose-6-phosphate isomerase: manA (EVS81_11790).
2) D-Mannose 6-phosphate <=> D-Mannose 1-phosphate (R01818, EC 5.4.2.8). Catalysed by phosphomannomutase: EVS81_11195.
3) D-Mannose 1-phosphate => GDP-mannose. GTP + D-Mannose 1-phosphate <=> Diphosphate + GDP-mannose (R00885, EC 2.7.7.13). Catalysed by mannose-1-phosphate guanylyltransferase: EVS81_11160.

## Further reactions
D-Fructose 6-phosphate => D-Fructose 1,6-bisphosphate. ATP + D-Fructose 6-phosphate <=> ADP + D-Fructose 1,6-bisphosphate (R00756, EC 2.7.1.11). Catalysed by ATP-dependent phosphofructokinase / diphosphate-dependent phosphofructokinase: EVS81_11810.
D-Fructose 1,6-bisphosphate => D-Fructose 6-phosphate. D-Fructose 1,6-bisphosphate + H2O <=> D-Fructose 6-phosphate + Orthophosphate (R00762, EC 3.1.3.11). Catalysed by fructose-1,6-bisphosphatase II: glpX (EVS81_05335).
D-Fructose 6-phosphate <=> D-Fructose 1,6-bisphosphate. Diphosphate + D-Fructose 6-phosphate <=> Orthophosphate + D-Fructose 1,6-bisphosphate (R00764, EC 2.7.1.90). Catalysed by ATP-dependent phosphofructokinase / diphosphate-dependent phosphofructokinase: EVS81_11810.
D-Fructose 1,6-bisphosphate <=> D-Glyceraldehyde 3-phosphate. D-Fructose 1,6-bisphosphate <=> Glycerone phosphate + D-Glyceraldehyde 3-phosphate (R01068, EC 4.1.2.13). Catalysed by fructose-bisphosphate aldolase, class II: fbaA (EVS81_05340).
D-Glyceraldehyde 3-phosphate <=> Glycerone phosphate (R01015, EC 5.3.1.1). Catalysed by triosephosphate isomerase (TIM): EVS81_00875.
D-Fructose 1-phosphate <=> Glycerone phosphate + D-Glyceraldehyde (R02568, EC 4.1.2.13). Catalysed by fructose-bisphosphate aldolase, class II: fbaA.
L-Rhamnose <=> L-Rhamnulose (R02437, EC 5.3.1.14). Catalysed by L-rhamnose isomerase / sugar isomerase: rhaI (EVS81_09805).
L-Rhamnulose => L-Rhamnulose 1-phosphate. ATP + L-Rhamnulose <=> ADP + L-Rhamnulose 1-phosphate (R03014, EC 2.7.1.5). Catalysed by rhamnulokinase: EVS81_09800.
D-Allose 6-phosphate <=> D-Allulose 6-phosphate (R09030, EC 5.3.1.6). Catalysed by ribose 5-phosphate isomerase B: EVS81_01250.

## Modules complete in this genome
GDP-Man biosynthesis, Fru-6P => GDP-Man (M01000)
